A KEGG organism pathway
Organism: Macrotis lagotis (bilby) (Eukaryotes > Animals > Mammals > other Metatheria)
Projected from a reference pathway through KEGG orthologs, so not all of it need apply to this organism.
Only part of this genome's gene assignments is listed here.

Reactions
- Morphine (BAN) => Morphine-3-glucuronide. Morphine + UDP-glucuronate <=> Morphine-3-glucuronide + UDP (R08262, EC 2.4.1.17). Catalysed by glucuronosyltransferase: 141517876.
- Morphine (BAN) => Morphine-6-glucuronide. Morphine + UDP-glucuronate <=> Morphine-6-glucuronide + UDP (R08263, EC 2.4.1.17). Catalysed by glucuronosyltransferase: 141517876.
- Codeine (USP) => Codeine-6-glucuronide. UDP-glucuronate + Codeine <=> UDP + Codeine-6-glucuronide (R08261, EC 2.4.1.17). Catalysed by glucuronosyltransferase: 141517876.
- Cyclophosphamide (INN) => 4-Hydroxycyclophosphamide. Cyclophosphamide + NADPH + H+ + Oxygen <=> 4-Hydroxycyclophosphamide + NADP+ + H2O (R08275, EC 1.14.14.-). Catalysed by cytochrome P450 family 2 subfamily B6: 141509523.
- Aldophosphamide => 4-Glutathionyl cyclophosphamide. Aldophosphamide + Glutathione <=> 4-Glutathionyl cyclophosphamide + H2O (R08280, EC 2.5.1.18). Catalysed by prostaglandin-H2 D-isomerase / glutathione transferase: HPGDS (141517231); glutathione S-transferase kappa 1: GSTK1 (141492819), 141492821; glutathione S-transferase P: GSTP1 (141516619).
- Aldophosphamide => Alcophosphamide. Aldophosphamide + NADH + H+ <=> Alcophosphamide + NAD+ (R08281, EC 1.1.1.1). Catalysed by S-(hydroxymethyl)glutathione dehydrogenase / alcohol dehydrogenase: 141517248.
- Aldophosphamide => Carboxyphosphamide. Aldophosphamide + NAD+ + H2O <=> Carboxyphosphamide + NADH + H+ (R08282, EC 1.2.1.5). Catalysed by aldehyde dehydrogenase (NAD(P)+): ALDH3A1 (141488840), ALDH3B1 (141518672), 141518675.
- Aldophosphamide => Carboxyphosphamide. Aldophosphamide + NADP+ + H2O <=> Carboxyphosphamide + NADPH + H+ (R08283, EC 1.2.1.5). Catalysed by aldehyde dehydrogenase (NAD(P)+): ALDH3A1, ALDH3B1, 141518675.
- Ifosfamide (JAN/USP/INN) => 4-Hydroxyifosfamide. Ifosfamide + NADPH + H+ + Oxygen <=> 4-Hydroxyifosfamide + NADP+ + H2O (R08285, EC 1.14.14.-). Catalysed by cytochrome P450 family 2 subfamily B6: 141509523.
- Ifosfamide <=> Dechloroethylcyclophosphamide + Chloroacetaldehyde (R08286, EC 1.14.14.-). Catalysed by cytochrome P450 family 2 subfamily B6: 141509523.
- Ifosfamide <=> 2-Dechloroethylifosfamide + Chloroacetaldehyde (R08287, EC 1.14.14.-). Catalysed by cytochrome P450 family 2 subfamily B6: 141509523.
- Lidocaine (JP19/USP/INN) => Monoethylglycinexylidide. Lidocaine <=> Monoethylglycinexylidide (R08293, EC 1.14.14.1). Catalysed by cytochrome P450 family 1 subfamily A2: 141520837.
- Lidocaine (JP19/USP/INN) => 3-Hydroxylidocaine. Lidocaine + NADPH + Oxygen + H+ <=> 3-Hydroxylidocaine + NADP+ + H2O (R08294, EC 1.14.14.1). Catalysed by cytochrome P450 family 1 subfamily A2: 141520837.
- Felbamate (USPINN) => p-Hydroxyfelbamate. Felbamate + NADPH + H+ + Oxygen <=> p-Hydroxyfelbamate + NADP+ + H2O (R08303, EC 1.14.14.-). Catalysed by cytochrome P450 family 2 subfamily E1: CYP2E1 (141520796).
- Felbamate (USPINN) => 2-Hydroxyfelbamate. Felbamate + NADPH + H+ + Oxygen <=> 2-Hydroxyfelbamate + NADP+ + H2O (R08304, EC 1.14.14.-). Catalysed by cytochrome P450 family 2 subfamily E1: CYP2E1.
- 2-Phenyl-1,3-propanediol monocarbamate => 3-Carbamoyl-2-phenylpropionaldehyde. 2-Phenyl-1,3-propanediol monocarbamate + NAD+ <=> 3-Carbamoyl-2-phenylpropionaldehyde + NADH + H+ (R08306, EC 1.1.1.1). Catalysed by S-(hydroxymethyl)glutathione dehydrogenase / alcohol dehydrogenase: 141517248.
- 3-Carbamoyl-2-phenylpropionaldehyde => 3-Carbamoyl-2-phenylpropionic acid. 3-Carbamoyl-2-phenylpropionaldehyde + NAD+ + H2O <=> 3-Carbamoyl-2-phenylpropionic acid + NADH + H+ (R08307, EC 1.2.1.5). Catalysed by aldehyde dehydrogenase (NAD(P)+): ALDH3A1, ALDH3B1, 141518675.
- 4-Hydroxy-5-phenyltetrahydro-1,3-oxazin-2-one => 5-Phenyl-1,3-oxazinane-2,4-dione. 4-Hydroxy-5-phenyltetrahydro-1,3-oxazin-2-one + NAD+ <=> 5-Phenyl-1,3-oxazinane-2,4-dione + NADH + H+ (R08310, EC 1.1.1.1). Catalysed by S-(hydroxymethyl)glutathione dehydrogenase / alcohol dehydrogenase: 141517248.
- Carbamazepine (JP19/USP/INN) => 3-Hydroxycarbamazepine. Carbamazepine + NADPH + H+ + Oxygen <=> 3-Hydroxycarbamazepine + NADP+ + H2O (R08313, EC 1.14.14.-). Catalysed by cytochrome P450 family 2 subfamily B6: 141509523.
- Valproic acid <=> 2-n-Propyl-4-pentenoic acid (R08324, EC 1.14.14.-). Catalysed by cytochrome P450 family 2 subfamily B6: 141509523.
- Valproic acid => 4-Hydroxyvalproic acid. Valproic acid + NADPH + H+ + Oxygen <=> 4-Hydroxyvalproic acid + NADP+ + H2O (R08325, EC 1.14.14.-). Catalysed by cytochrome P450 family 2 subfamily B6: 141509523.
- Valproic acid => 5-Hydroxyvalproic acid. Valproic acid + NADPH + H+ + Oxygen <=> 5-Hydroxyvalproic acid + NADP+ + H2O (R08326, EC 1.14.14.-). Catalysed by cytochrome P450 family 2 subfamily B6: 141509523.
- Didemethylcitalopram => Citalopram aldehyde. Didemethylcitalopram + H2O + Oxygen <=> Citalopram aldehyde + Ammonia + Hydrogen peroxide (R08348, EC 1.4.3.4). Catalysed by monoamine oxidase: 141506931, MAOA (141506932).
- Demethylcitalopram => Citalopram aldehyde. Demethylcitalopram + Oxygen + H2O <=> Citalopram aldehyde + Methylamine + Hydrogen peroxide (R08347, EC 1.4.3.4). Catalysed by monoamine oxidase: 141506931, MAOA.
- Citalopram (USP/INN) => Citalopram aldehyde. Citalopram + Oxygen + H2O <=> Citalopram aldehyde + Dimethylamine + Hydrogen peroxide (R08346, EC 1.4.3.4). Catalysed by monoamine oxidase: 141506931, MAOA.

This pathway is Drug metabolism - cytochrome P450 - Macrotis lagotis (bilby).
KEGG pathway mlao00982
Class: Metabolism > Xenobiotics biodegradation and metabolism
